Biotin biosynthesis in Rhizobium johnstonii 3841

Genome GCF_000009265.1 (Alphaproteobacteria); 5 of 8 orthologous groups present.

- UbiE, Ubiquinone/menaquinone biosynthesis C-methylase UbiE/MenG (COG2226): RL_RS01935 (WP_011650173.1, 258 aa), RL_RS04225 (WP_011650555.1, 236 aa), RL_RS04260 (WP_011650562.1, 280 aa), RL_RS05980 (WP_011650874.1, 231 aa), RL_RS06975 (WP_011651052.1, 217 aa), RL_RS09575 (WP_011651462.1, 279 aa), RL_RS10250 (WP_041936281.1, 275 aa), RL_RS14005 (WP_041936349.1, 261 aa), RL_RS14475 (WP_041936354.1, 205 aa), RL_RS15145 (WP_011652449.1, 265 aa), RL_RS15200 (WP_011652459.1, 269 aa), RL_RS15545 (WP_011652524.1, 261 aa), RL_RS15945 (WP_011652599.1, 390 aa), RL_RS17130 (WP_011652816.1, 224 aa), RL_RS17155 (WP_011652821.1, 341 aa), RL_RS17550 (WP_011652889.1, 242 aa), RL_RS22130 (WP_011653685.1, 294 aa), RL_RS22375 (WP_028743993.1, 270 aa), RL_RS26520 (WP_028743321.1, 349 aa), RL_RS30970 (WP_011654990.1, 353 aa)
- CypX, Cytochrome P450 (COG2124; EC 1.14.14.46): RL_RS00265 (WP_011649877.1, 470 aa), RL_RS08750 (WP_041936249.1, 414 aa)
  a C2-C8-saturated long-chain fatty acyl-[ACP] + 2 reduced [flavodoxin] + 3 O2 = 6-carboxyhexanoyl-[ACP] + a fatty aldehyde + 2 oxidized [flavodoxin] + 3 H2O + 3 H(+)
- BioF, 7-keto-8-aminopelargonate synthetase (COG0156; EC 2.3.1.47): RL_RS17545 (WP_011652888.1, 395 aa), RL_RS22590 (WP_011653761.1, 404 aa), RL_RS25910 (WP_011649547.1, 404 aa)
  6-carboxyhexanoyl-[ACP] + L-alanine + H(+) = (8S)-8-amino-7-oxononanoate + holo-[ACP] + CO2
- BioA, Adenosylmethionine-8-amino-7-oxononanoate aminotransferase (COG0161; EC 2.6.1.62): RL_RS07615 (WP_011651165.1, 455 aa), RL_RS18215 (WP_018243099.1, 441 aa), RL_RS33150 (WP_041936976.1, 459 aa), RL_RS35010 (WP_011649184.1, 444 aa), RL_RS35975 (WP_011649371.1, 458 aa)
  (8S)-8-amino-7-oxononanoate + S-adenosyl-L-methionine = S-adenosyl-4-methylsulfanyl-2-oxobutanoate + (7R,8S)-7,8-diammoniononanoate
- BirA2, Biotin-protein ligase (COG0340; EC 6.3.4.15): RL_RS08920 (WP_011651377.1, 254 aa)
  biotin + L-lysyl-[protein] + ATP = N(6)-biotinyl-L-lysyl-[protein] + AMP + diphosphate + H(+)
Not found in this genome: BioW (COG1424), BioD (COG0132), BioB (COG0502)
